EMBL GEMs Flavobacterium antarcticum DSM 19726: Methionine Metabolism
Organism: Flavobacterium antarcticum DSM 19726
17 reactions and 13 genes.
The model file names no subsystems; reactions are grouped by the subsystem or pathway that their identifiers have in BiGG, VMH, KEGG or MetaCyc, so a group may be only a fragment of its pathway.

1. Homoserine O trans acetylase, EC 2.3.1.31
   Acetyl-CoA + L-Homoserine ⇌ Coenzyme A + O Acetyl L homoserine  (cytosol)
   Genes: WP_022826979.1 or WP_022826980.1

2. O acetylhomoserine  thiol  lyase, EC 2.5.1.49
   Hydrogen sulfide + O Acetyl L homoserine → Acetate + H+ + L-Homocysteine  (cytosol)
   Genes: WP_022826980.1 or WP_022827614.1

3. Adenosylhomocysteinase, EC 3.3.1.1
   S-Adenosyl-L-homocysteine + H2O ⇌ Adenosine + L-Homocysteine  (cytosol)
   Genes: WP_022829157.1

4. Cystathionine beta synthase, EC 4.2.1.22
   L-Homocysteine + L-Serine → L-Cystathionine + H2O  (cytosol)
   Genes: WP_022826850.1 or WP_022827126.1

5. Cystathionine g lyase, EC 4.4.1.1
   L-Cystathionine + H2O → 2-Oxobutanoate + L-Cysteine + Ammonium  (cytosol)
   Genes: WP_022827614.1

6. Metb1, EC 2.5.1.48
   L-Cysteine + O Acetyl L homoserine → Acetate + L-Cystathionine + H+  (cytosol)
   Genes: WP_022827614.1

7. O-succinylhomoserine lyase (L-cysteine), EC 2.5.1.48
   L-Cysteine + O-Succinyl-L-homoserine → L-Cystathionine + H+ + Succinate  (cytosol)
   Genes: WP_022826980.1 or WP_022827614.1

8. Homoserine O-succinyltransferase, EC 2.3.1.46
   L-Homoserine + Succinyl-CoA → Coenzyme A + O-Succinyl-L-homoserine  (cytosol)

9. O-succinylhomoserine lyase (H2S), EC 2.5.1.48
   Hydrogen sulfide + O-Succinyl-L-homoserine → H+ + L-Homocysteine + Succinate  (cytosol)
   Genes: WP_022826980.1 or WP_022827614.1

10. O succinylhomoserine lyase  elimination   reversible, EC 4.2.99.9
   H2O + O-Succinyl-L-homoserine → 2-Oxobutanoate + H+ + Ammonium + Succinate  (cytosol)
   Genes: WP_022827614.1

11. Cytosine 5 methyltransferase, EC 2.1.1.37
   S-Adenosyl-L-methionine + Cytosine ⇌ S-Adenosyl-L-homocysteine + H+ + 5-Methylcytosine  (cytosol)

12. Methionine adenosyltransferase, EC 2.5.1.6
   ATP + H2O + L-Methionine → S-Adenosyl-L-methionine + Phosphate + Diphosphate  (cytosol)
   Genes: WP_022826638.1

13. Methionine g lyase, EC 4.4.1.11
   H2O + L-Methionine → 2-Oxobutanoate + Ammonium + Methanethiol  (cytosol)
   Genes: WP_022827196.1

14. Methionine oxidation (spontaneous)
   Hydrogen peroxide + L-Methionine → H2O + L-Methionine Sulfoxide  (cytosol)
   Genes: none (spontaneous)

15. L-methionine-S-oxide reductase, EC 1.8.4.14
   L-Methionine Sulfoxide + Reduced thioredoxin → H2O + L-Methionine + Oxidized thioredoxin  (cytosol)
   Genes: WP_022827249.1

16. Methionine oxidation 2 (spontaneous)
   Hydrogen peroxide + L-Methionine → H2O + L-methionine-R-sulfoxide  (cytosol)
   Genes: none (spontaneous)

17. L-methionine-R-sulfoxide reductase, EC 1.8.4.14
   L-methionine-R-sulfoxide + Reduced thioredoxin → H2O + L-Methionine + Oxidized thioredoxin  (cytosol)
   Genes: WP_022827028.1 or (WP_022827027.1 and WP_022827480.1) or (WP_022827027.1 and WP_022827906.1)